Ligases: forming carbon-oxygen bonds (EC 6.1) in the metabolic network seed_Seed243274_1 of Thermotoga maritima (strain ATCC 43589 / DSM 3109 / JCM 10099 / NBRC 100826 / MSB8)

- L-glutamate:tRNA(Glu) ligase (AMP-forming) (rxn06937): ATP + L-glutamate + a tRNAglu => diphosphate + AMP + L-Glutamyl-tRNA-Glu [cytoplasm]. Genes: peg.1855 or peg.1336. EC 6.1.1.17, 6.1.1.24
